Pyrimidine biosynthesis in Jejubacter calystegiae KSNA2

Genome GCF_005671395.1 (Gammaproteobacteria); 10 of 10 orthologous groups present.

- PyrB, Asparta (COG0540; Hte carbamoyltransferase, catalytic subunit): FEM41_RS02605 (WP_138094166.1, 310 aa)
- PyrC, Dihydroorotase (COG0418; EC 3.5.2.3): FEM41_RS15440 (WP_138097017.1, 348 aa)
  (S)-dihydroorotate + H2O = N-carbamoyl-L-aspartate + H(+)
- AllB, Dihydroorotase (COG0044; EC 3.5.2.3): FEM41_RS07445 (WP_138095378.1, 462 aa), FEM41_RS11270 (WP_138096065.1, 391 aa), FEM41_RS13675 (WP_138096489.1, 390 aa), FEM41_RS16020 (WP_138097203.1, 477 aa)
  (S)-dihydroorotate + H2O = N-carbamoyl-L-aspartate + H(+)
- PyrD, Dihydroorotate dehydrogenase (COG0167; EC 1.3.5.2): FEM41_RS07430 (WP_138095375.1, 1033 aa), FEM41_RS14520 (WP_138096689.1, 336 aa)
  (S)-dihydroorotate + a quinone = orotate + a quinol
- PyrE, Orotate phosphoribosyltransferase (COG0461; EC 2.4.2.10): FEM41_RS06000 (WP_138095127.1, 213 aa)
  orotidine 5'-phosphate + diphosphate = orotate + 5-phospho-alpha-D-ribose 1-diphosphate
- PyrF, Orotidine-5'-phosphate decarboxylase (COG0284; EC 4.1.1.23): FEM41_RS18895 (WP_138097728.1, 239 aa)
  orotidine 5'-phosphate + H(+) = UMP + CO2
- Adk, Adenylate kinase (COG0563; EC 2.7.4.3): FEM41_RS11275 (WP_138096066.1, 214 aa)
  AMP + ATP = 2 ADP
- PyrH, Uridylate kinase (COG0528; EC 2.7.4.22): FEM41_RS10010 (WP_138095840.1, 241 aa)
  UMP + ATP = UDP + ADP
- Ndk, Nucleoside diphosphate kinase (COG0105; EC 2.7.4.6): FEM41_RS23440 (WP_138098895.1, 143 aa)
  (1) a ribonucleoside 5'-diphosphate + ATP = a ribonucleoside 5'-triphosphate + ADP. (2) a 2'-deoxyribonucleoside 5'-diphosphate + ATP = a 2'-deoxyribonucleoside 5'-triphosphate + ADP
- PyrG, CTP synthase (UTP-ammonia lyase) (COG0504; EC 6.3.4.2): FEM41_RS00255 (WP_138093104.1, 545 aa), FEM41_RS15850 (WP_138097172.1, 231 aa)
  UTP + L-glutamine + ATP + H2O = CTP + L-glutamate + ADP + phosphate + 2 H(+)
